# RrC7309_p1 targets

Organism: Raphanus raphanistrum
Source: PlantRegMap
Method: promoter scan with the factor's binding motif, no further support

Genes with the motif in their promoter (1594):
RrC10032_p1, RrC10050_p1, RrC1005_p2, RrC10062_p1, RrC10067_p1, RrC1006_p4, RrC10087_p1, RrC10087_p2, RrC1011_p5, RrC10127_p2, RrC1012_p2, RrC10185_p1, RrC10191_p1, RrC1019_p2, RrC1019_p3, RrC1020_p6, RrC10224_p1, RrC1022_p1, RrC1023_p3, RrC1024_p6, RrC10282_p1, RrC10320_p1, RrC1032_p3, RrC10334_p2, RrC10338_p1,
RrC10345_p1, RrC1034_p6, RrC10367_p2, RrC1036_p2, RrC1036_p3, RrC10386_p1, RrC10394_p2, RrC10405_p1, RrC10405_p2, RrC10425_p1, RrC1042_p4, RrC10453_p1, RrC10454_p1, RrC1046_p7, RrC1046_p8, RrC1050_p5, RrC1050_p7, RrC10541_p2, RrC1054_p4, RrC10585_p2, RrC10608_p1, RrC10634_p2, RrC10653_p1, RrC10668_p1, RrC1069_p4,
RrC10700_p2, RrC1071_p3, RrC10736_p1, RrC10739_p2, RrC1074_p3, RrC1075_p2, RrC1075_p3, RrC1077_p4, RrC1079_p1, RrC1082_p4, RrC10843_p1, RrC10847_p2, RrC10850_p3, RrC10868_p1, RrC10882_p3, RrC1089_p5, RrC1089_p6, RrC1089_p7, RrC10941_p1, RrC10943_p1, RrC10954_p1, RrC1095_p1, RrC1095_p6, RrC1095_p7, RrC1097_p3,
RrC10992_p2, RrC10997_p2, RrC109_p9, RrC11039_p1, RrC11040_p1, RrC1107_p1, RrC1107_p3, RrC11089_p3, RrC1108_p2, RrC110_p5, RrC110_p6, RrC11108_p1, RrC1110_p5, RrC11137_p2, RrC11169_p1, RrC11199_p1, RrC1119_p1, RrC111_p1, RrC11217_p1, RrC11232_p1, RrC11246_p2, RrC1125_p1, RrC11282_p2, RrC11290_p1, RrC11303_p1,
RrC1131_p4, RrC11320_p4, RrC11330_p2, RrC1133_p1, RrC11351_p1, RrC1137_p1, RrC11388_p2, RrC113_p1, RrC113_p5, RrC11410_p1, RrC11424_p2, RrC11450_p1, RrC11475_p1, RrC11480_p1, RrC11481_p1, RrC11507_p2, RrC1150_p2, RrC11590_p1, RrC115_p7, RrC11614_p1, RrC11627_p1, RrC11632_p2, RrC11711_p2, RrC11767_p1, RrC11785_p1,
RrC11789_p2, RrC1179_p2, RrC117_p7, RrC117_p8, RrC1180_p3, RrC11856_p2, RrC11872_p2, RrC1187_p7, RrC11912_p1, RrC1191_p1, RrC11948_p2, RrC11971_p2, RrC11971_p3, RrC11990_p1, RrC12006_p2, RrC1201_p1, RrC12020_p3, RrC12021_p1, RrC12030_p1, RrC12042_p1, RrC12053_p2, RrC1205_p4, RrC1209_p2, RrC1211_p3, RrC1213_p2,
RrC1213_p3, RrC12173_p1, RrC1218_p1, RrC121_p3, RrC12225_p1, RrC12234_p2, RrC12243_p1, RrC12245_p2, RrC12253_p2, RrC1225_p7, RrC12283_p3, RrC12315_p1, RrC1233_p7, RrC1237_p1, RrC12416_p1, RrC1241_p3, RrC12439_p1, RrC12488_p1, RrC1248_p4, RrC12494_p1, RrC12508_p1, RrC12512_p1, RrC12550_p2, RrC12574_p1, RrC1259_p4,
RrC1262_p1, RrC1266_p5, RrC1269_p3, RrC12709_p2, RrC12710_p1, RrC12721_p1, RrC127_p9, RrC1280_p3, RrC12812_p2, RrC1282_p4, RrC1282_p5, RrC12830_p1, RrC1283_p1, RrC1283_p4, RrC12855_p1, RrC12898_p2, RrC12904_p1, RrC12907_p2, RrC12954_p1, RrC12972_p2, RrC1299_p4, RrC1299_p5, RrC129_p3, RrC129_p6, RrC1300_p2,
RrC13015_p1, RrC13042_p1, RrC13046_p1, RrC1305_p5, RrC1308_p2, RrC13103_p2, RrC1310_p3, RrC13126_p1, RrC13155_p1, RrC13169_p1, RrC1318_p7, RrC13199_p1, RrC1319_p3, RrC131_p6, RrC131_p8, RrC13263_p1, RrC1326_p2, RrC13310_p3, RrC13338_p3, RrC1333_p5, RrC13388_p1, RrC1338_p2, RrC1339_p6, RrC13406_p1, RrC1340_p2,
RrC1346_p3, RrC134_p3, RrC1350_p1, RrC1353_p4, RrC1354_p2, RrC13558_p1, RrC13558_p2, RrC1357_p3, RrC13602_p2, RrC1360_p5, RrC1366_p4, RrC13695_p1, RrC13696_p1, RrC13708_p1, RrC13764_p2, RrC13778_p1, RrC13789_p1, RrC1378_p2, RrC1384_p2, RrC1386_p1, RrC1387_p5, RrC1387_p6, RrC1389_p1, RrC138_p3, RrC1397_p2,
RrC13997_p2, RrC1400_p2, RrC14029_p1, RrC14039_p1, RrC14039_p2, RrC1406_p6, RrC14123_p2, RrC14131_p1, RrC14143_p1, RrC14162_p1, RrC1416_p3, RrC14215_p3, RrC14258_p1, RrC14265_p1, RrC14273_p1, RrC14285_p1, RrC14291_p1, RrC14292_p1, RrC14324_p2, RrC14358_p1, RrC14366_p1, RrC14437_p1, RrC14449_p1, RrC1446_p3, RrC1446_p4,
RrC1447_p2, RrC14485_p1, RrC14533_p1, RrC1455_p1, RrC1456_p1, RrC14617_p1, RrC1461_p1, RrC14650_p1, RrC1465_p6, RrC1466_p1, RrC1468_p1, RrC14698_p1, RrC146_p10, RrC1470_p4, RrC14771_p1, RrC14774_p1, RrC1477_p5, RrC14800_p1, RrC1481_p2, RrC14827_p2, RrC1482_p4, RrC14852_p1, RrC14855_p1, RrC14855_p2, RrC1485_p2,
RrC14886_p1, RrC1491_p5, RrC149_p1, RrC149_p5, RrC1503_p2, RrC15041_p1, RrC15056_p1, RrC1509_p2, RrC15155_p1, RrC1517_p1, RrC15215_p1, RrC15226_p1, RrC15240_p1, RrC15266_p1, RrC1526_p1, RrC15278_p1, RrC1529_p1, RrC15303_p1, RrC15344_p1, RrC15374_p1, RrC1538_p2, RrC1539_p5, RrC15402_p2, RrC15407_p1, RrC1540_p2,
RrC1544_p7, RrC15572_p2, RrC15589_p1, RrC15589_p2, RrC15596_p2, RrC15648_p1, RrC15691_p1, RrC1569_p5, RrC1577_p2, RrC15787_p1, RrC1579_p2, RrC15826_p1, RrC15831_p1, RrC1583_p1, RrC15889_p1, RrC15898_p1, RrC1592_p3, RrC1592_p4, RrC15946_p1, RrC15976_p1, RrC15_p18, RrC15_p5, RrC1602_p5, RrC16032_p1, RrC1605_p3,
RrC1607_p1, RrC1608_p2, RrC1614_p2, RrC1617_p1, RrC1622_p4, RrC1625_p2, RrC16293_p1, RrC1635_p4, RrC1637_p1, RrC16381_p1, RrC16394_p1, RrC16455_p1, RrC16456_p1, RrC16458_p1, RrC164_p4, RrC164_p6, RrC165_p6, RrC1660_p4, RrC1660_p5, RrC1660_p6, RrC1661_p3, RrC16652_p1, RrC16687_p1, RrC166_p1, RrC1672_p4,
RrC16735_p1, RrC16744_p1, RrC16748_p1, RrC16751_p1, RrC16771_p1, RrC16806_p1, RrC16821_p1, RrC1686_p6, RrC1687_p2, RrC1688_p1, RrC16915_p1, RrC1691_p2, RrC1695_p2, RrC16966_p1, RrC169_p1, RrC169_p7, RrC16_p3, RrC17019_p1, RrC1708_p1, RrC1709_p3, RrC17114_p1, RrC1712_p2, RrC17148_p1, RrC17169_p1, RrC171_p3,
RrC171_p7, RrC1724_p2, RrC17279_p1, RrC1733_p3, RrC1734_p3, RrC173_p9, RrC1744_p3, RrC1745_p2, RrC17479_p1, RrC174_p10, RrC174_p11, RrC17511_p1, RrC1754_p4, RrC1756_p1, RrC17600_p1, RrC17647_p1, RrC17673_p1, RrC1770_p2, RrC17717_p1, RrC1771_p3, RrC1771_p4, RrC17762_p1, RrC1777_p2, RrC177_p10, RrC17802_p1,
RrC17854_p1, RrC17895_p1, RrC17951_p1, RrC17951_p2, RrC17957_p1, RrC1799_p1, RrC179_p1, RrC18000_p1, RrC1800_p1, RrC18015_p1, RrC1801_p5, RrC1804_p1, RrC18059_p1, RrC180_p2, RrC18128_p1, RrC1815_p2, RrC18181_p1, RrC181_p5, RrC18208_p1, RrC1820_p2, RrC18229_p2, RrC1823_p2, RrC1823_p3, RrC18251_p1, RrC1825_p2,
RrC18270_p1, RrC18275_p1, RrC1829_p3, RrC1829_p7, RrC18302_p1, RrC1833_p1, RrC18362_p1, RrC1836_p1, RrC18377_p1, RrC1837_p1, RrC18408_p1, RrC1843_p1, RrC1853_p9, RrC1858_p3, RrC1863_p4, RrC18692_p1, RrC1869_p4, RrC18805_p1, RrC18868_p1, RrC1889_p3, RrC18965_p1, RrC1897_p3, RrC1910_p1, RrC19138_p1, RrC1914_p1,
RrC1916_p2, RrC1922_p4, RrC19246_p2, RrC19290_p1, RrC1929_p2, RrC19318_p1, RrC19369_p1, RrC19389_p1, RrC193_p4, RrC193_p5, RrC19433_p1, RrC19434_p1, RrC1945_p1, RrC1946_p3, RrC19479_p1, RrC19481_p1, RrC1948_p1, RrC1950_p4, RrC1950_p5, RrC19520_p2, RrC1957_p5, RrC19744_p1, RrC19757_p1, RrC1976_p2, RrC1982_p4,
RrC1982_p6, RrC198_p7, RrC19908_p1, RrC1992_p3, RrC1998_p2, RrC19994_p1, RrC1_p4, RrC20008_p1, RrC20079_p2, RrC200_p6, RrC2010_p1, RrC2010_p2, RrC20142_p1, RrC2021_p7, RrC20242_p2, RrC20286_p1, RrC2034_p2, RrC2036_p2, RrC203_p6, RrC2044_p2, RrC20453_p1, RrC2047_p4, RrC2049_p2, RrC20513_p1, RrC20528_p1,
RrC2053_p1, RrC205_p10, RrC20660_p1, RrC2068_p3, RrC2068_p4, RrC20745_p1, RrC20754_p1, RrC2078_p3, RrC2082_p3, RrC20866_p1, RrC20871_p1, RrC20906_p1, RrC20950_p2, RrC2095_p6, RrC209_p11, RrC20_p6, RrC2100_p3, RrC21093_p1, RrC2112_p5, RrC21253_p1, RrC21279_p1, RrC212_p6, RrC21301_p2, RrC2132_p3, RrC2132_p4,
RrC21336_p1, RrC213_p8, RrC2144_p2, RrC21580_p1, RrC21592_p1, RrC21602_p1, RrC21633_p1, RrC21645_p2, RrC21708_p1, RrC2172_p1, RrC2173_p1, RrC21759_p1, RrC21789_p1, RrC2181_p1, RrC2196_p2, RrC22087_p1, RrC2208_p2, RrC22126_p1, RrC2213_p3, RrC2214_p6, RrC22169_p1, RrC2217_p2, RrC2218_p3, RrC221_p4, RrC2223_p1,
RrC2225_p2, RrC2225_p3, RrC2226_p1, RrC22286_p1, RrC22289_p1, RrC2228_p2, RrC22324_p1, RrC22386_p1, RrC2238_p3, RrC2238_p4, RrC2240_p3, RrC22421_p1, RrC2242_p3, RrC22467_p1, RrC2247_p2, RrC2257_p2, RrC2266_p2, RrC2268_p2, RrC227_p3, RrC2285_p4, RrC2288_p2, RrC2291_p2, RrC2297_p1, RrC2298_p1, RrC23079_p1,
RrC2309_p1, RrC23120_p1, RrC2330_p1, RrC2330_p3, RrC2331_p1, RrC2333_p4, RrC23357_p1, RrC23368_p1, RrC23381_p1, RrC233_p2, RrC233_p6, RrC23446_p2, RrC23459_p2, RrC23486_p1, RrC23491_p1, RrC2350_p1, RrC23580_p1, RrC23589_p1, RrC23624_p1, RrC23646_p1, RrC23680_p1, RrC23681_p1, RrC23797_p2, RrC2379_p2, RrC23820_p1,
RrC23889_p1, RrC2388_p6, RrC23933_p1, RrC23_p12, RrC23_p4, RrC2407_p5, RrC240_p1, RrC2416_p2, RrC2433_p2, RrC2436_p1, RrC2445_p1, RrC24496_p1, RrC2456_p5, RrC245_p1, RrC2463_p5, RrC24641_p1, RrC2466_p1, RrC24720_p1, RrC2480_p1, RrC2488_p2, RrC24974_p1, RrC249_p4, RrC249_p9, RrC24_p3, RrC2500_p3,
RrC2501_p2, RrC25025_p1, RrC2503_p2, RrC25083_p1, RrC250_p3, RrC2510_p3, RrC2510_p4, RrC25143_p1, RrC2520_p2, RrC2529_p2, RrC25356_p1, RrC2539_p2, RrC2552_p1, RrC25613_p1, RrC2577_p2, RrC25931_p1, RrC2595_p2, RrC2597_p1, RrC259_p4, RrC25_p2, RrC25_p4, RrC25_p5, RrC2600_p4, RrC26051_p1, RrC2608_p2,
RrC2608_p5, RrC2611_p4, RrC2611_p5, RrC2613_p1, RrC26151_p1, RrC26265_p1, RrC262_p9, RrC2632_p5, RrC2649_p1, RrC2650_p5, RrC26525_p1, RrC26532_p1, RrC2655_p2, RrC2663_p1, RrC266_p1, RrC2674_p3, RrC2680_p1, RrC2681_p2, RrC2683_p1, RrC26860_p1, RrC2689_p3, RrC2694_p2, RrC26978_p1, RrC2699_p1, RrC269_p10,
RrC27003_p1, RrC27087_p1, RrC270_p2, RrC2712_p4, RrC2713_p5, RrC2723_p3, RrC2733_p2, RrC2741_p3, RrC2744_p1, RrC2757_p2, RrC275_p1, RrC2766_p1, RrC2772_p1, RrC2775_p1, RrC2776_p1, RrC277_p5, RrC2788_p1, RrC2790_p4, RrC2796_p1, RrC27_p2, RrC27_p5, RrC2806_p2, RrC2807_p1, RrC281_p1, RrC2822_p3,
RrC28245_p1, RrC28266_p2, RrC28316_p1, RrC2831_p2, RrC2835_p1, RrC2835_p3, RrC28366_p1, RrC283_p7, RrC2845_p1, RrC2859_p2, RrC2859_p5, RrC2864_p3, RrC28677_p1, RrC28718_p1, RrC28757_p1, RrC2883_p3, RrC28987_p1, RrC28_p15, RrC28_p6, RrC28_p7, RrC2902_p2, RrC2902_p3, RrC2903_p3, RrC2903_p4, RrC2906_p1,
RrC2908_p2, RrC2916_p3, RrC2918_p2, RrC29242_p1, RrC292_p11, RrC29360_p1, RrC29416_p1, RrC29448_p1, RrC2951_p2, RrC2957_p1, RrC29647_p1, RrC2964_p2, RrC2964_p3, RrC2964_p4, RrC2972_p3, RrC29754_p1, RrC2982_p4, RrC29857_p1, RrC29948_p1, RrC299_p5, RrC29_p5, RrC30013_p1, RrC3013_p4, RrC3014_p2, RrC30193_p1,
RrC301_p3, RrC3029_p3, RrC30397_p1, RrC3039_p3, RrC3041_p2, RrC3048_p2, RrC3052_p3, RrC3054_p2, RrC3056_p1, RrC3058_p5, RrC305_p5, RrC305_p6, RrC3068_p2, RrC306_p5, RrC3072_p1, RrC3077_p2, RrC3086_p2, RrC308_p3, RrC3090_p1, RrC30951_p1, RrC309_p6, RrC30_p10, RrC3100_p3, RrC3100_p4, RrC310_p2,
RrC3115_p2, RrC3117_p1, RrC31237_p1, RrC3136_p3, RrC3143_p3, RrC3145_p4, RrC31474_p1, RrC314_p5, RrC3153_p1, RrC315_p5, RrC31628_p1, RrC3165_p2, RrC3166_p5, RrC3167_p1, RrC316_p1, RrC31_p6, RrC31_p7, RrC3206_p3, RrC32147_p1, RrC32170_p1, RrC3219_p2, RrC3220_p4, RrC3222_p3, RrC3222_p4, RrC3229_p2,
RrC3234_p2, RrC3248_p4, RrC3255_p2, RrC327_p1, RrC3296_p3, RrC3310_p3, RrC3317_p1, RrC3334_p1, RrC333_p4, RrC334_p4, RrC33619_p1, RrC3368_p4, RrC3375_p2, RrC3377_p2, RrC337_p4, RrC3407_p2, RrC34082_p1, RrC34142_p1, RrC3416_p1, RrC3417_p1, RrC342_p8, RrC3431_p2, RrC34366_p1, RrC344_p2, RrC3457_p1,
RrC345_p1, RrC345_p2, RrC347_p1, RrC3490_p4, RrC3499_p1, RrC34_p6, RrC34_p7, RrC34_p9, RrC3504_p3, RrC3508_p1, RrC3513_p3, RrC352_p4, RrC35301_p1, RrC3534_p1, RrC3543_p2, RrC3544_p2, RrC355_p2, RrC3583_p5, RrC35854_p1, RrC3598_p4, RrC3600_p1, RrC3601_p4, RrC3601_p5, RrC360_p6, RrC360_p7,
RrC3616_p6, RrC3626_p1, RrC3657_p1, RrC3657_p2, RrC3657_p4, RrC365_p14, RrC365_p8, RrC366_p6, RrC3683_p3, RrC3689_p1, RrC368_p1, RrC368_p3, RrC3690_p2, RrC3692_p1, RrC3700_p2, RrC3700_p3, RrC3701_p2, RrC3719_p3, RrC37208_p1, RrC3728_p1, RrC3728_p3, RrC3730_p2, RrC3743_p1, RrC3751_p2, RrC3762_p3,
RrC3763_p2, RrC376_p1, RrC3770_p1, RrC37743_p1, RrC3778_p1, RrC377_p5, RrC377_p6, RrC3785_p2, RrC37967_p1, RrC379_p5, RrC37_p8, RrC3820_p2, RrC3822_p4, RrC3826_p1, RrC382_p10, RrC384_p4, RrC3855_p1, RrC385_p7, RrC3861_p3, RrC3868_p2, RrC3869_p2, RrC3872_p1, RrC3882_p1, RrC3893_p2, RrC3897_p1,
RrC38_p9, RrC3900_p1, RrC3901_p1, RrC3914_p1, RrC3918_p1, RrC3918_p3, RrC391_p6, RrC3923_p1, RrC392_p5, RrC3933_p3, RrC3940_p1, RrC3946_p5, RrC3946_p6, RrC3960_p1, RrC3967_p1, RrC396_p9, RrC39960_p1, RrC39_p6, RrC4007_p4, RrC4025_p2, RrC4038_p3, RrC403_p7, RrC4040_p2, RrC4046_p3, RrC4055_p1,
RrC4055_p2, RrC4058_p1, RrC4073_p4, RrC4085_p1, RrC4097_p1, RrC4100_p1, RrC4102_p1, RrC4110_p1, RrC4120_p2, RrC4123_p1, RrC41293_p1, RrC4130_p2, RrC4134_p2, RrC4139_p2, RrC413_p3, RrC413_p4, RrC413_p7, RrC41503_p1, RrC4150_p2, RrC4157_p1, RrC4157_p2, RrC41599_p1, RrC4178_p3, RrC4188_p2, RrC418_p1,
RrC418_p2, RrC418_p4, RrC4197_p1, RrC419_p2, RrC41_p1, RrC41_p7, RrC4213_p1, RrC4213_p2, RrC4214_p2, RrC421_p8, RrC421_p9, RrC4221_p1, RrC4223_p3, RrC42246_p1, RrC42377_p1, RrC4259_p1, RrC425_p8, RrC426_p5, RrC4286_p2, RrC42878_p1, RrC4297_p2, RrC42_p3, RrC42_p5, RrC4301_p3, RrC4314_p6,
RrC4319_p2, RrC431_p6, RrC4322_p2, RrC4328_p1, RrC433_p2, RrC4340_p1, RrC4356_p2, RrC4357_p3, RrC4365_p2, RrC4375_p3, RrC437_p1, RrC43_p5, RrC440_p1, RrC441_p9, RrC4421_p4, RrC4422_p1, RrC4442_p1, RrC4446_p1, RrC4446_p2, RrC4450_p1, RrC445_p5, RrC4475_p3, RrC4476_p2, RrC448_p2, RrC4493_p1,
RrC44_p7, RrC4505_p2, RrC4505_p3, RrC4511_p2, RrC451_p7, RrC4524_p2, RrC4561_p3, RrC4566_p1, RrC456_p1, RrC456_p6, RrC4573_p1, RrC4594_p3, RrC4598_p1, RrC45998_p1, RrC459_p1, RrC4604_p3, RrC4613_p2, RrC4613_p3, RrC4617_p3, RrC4632_p1, RrC4643_p2, RrC4646_p2, RrC464_p5, RrC4652_p1, RrC4654_p2,
RrC4663_p5, RrC4671_p1, RrC4673_p2, RrC4676_p2, RrC4688_p1, RrC469_p6, RrC470_p4, RrC4712_p2, RrC4729_p2, RrC4729_p4, RrC472_p2, RrC4737_p2, RrC4737_p4, RrC4749_p2, RrC4786_p2, RrC478_p7, RrC478_p8, RrC4798_p2, RrC4799_p2, RrC480_p1, RrC480_p2, RrC4817_p2, RrC4834_p2, RrC4835_p3, RrC4847_p3,
RrC484_p3, RrC484_p6, RrC486_p2, RrC486_p3, RrC487_p1, RrC4880_p2, RrC488_p2, RrC4896_p1, RrC4905_p2, RrC490_p5, RrC4917_p3, RrC491_p5, RrC4924_p3, RrC4924_p4, RrC493_p2, RrC495_p7, RrC4962_p2, RrC4964_p3, RrC4968_p2, RrC4979_p2, RrC497_p3, RrC497_p4, RrC4985_p1, RrC4988_p2, RrC49911_p1,
RrC4995_p2, RrC4_p9, RrC5001_p4, RrC5002_p2, RrC5009_p1, RrC501_p3, RrC5022_p2, RrC5036_p2, RrC5052_p1, RrC5061_p1, RrC507_p1, RrC507_p2, RrC5098_p3, RrC5098_p4, RrC5099_p2, RrC5112_p2, RrC5113_p2, RrC5116_p1, RrC511_p5, RrC512_p4, RrC51379_p1, RrC5139_p1, RrC5159_p1, RrC515_p2, RrC51619_p1,
RrC5165_p1, RrC5171_p2, RrC5198_p1, RrC5199_p3, RrC5227_p2, RrC523_p7, RrC528_p3, RrC52_p7, RrC5301_p1, RrC530_p9, RrC5315_p1, RrC533_p5, RrC5367_p3, RrC5369_p2, RrC537_p3, RrC5382_p2, RrC5390_p2, RrC539_p8, RrC539_p9, RrC53_p4, RrC5405_p2, RrC540_p2, RrC5410_p2, RrC5428_p2, RrC5447_p3,
RrC544_p3, RrC5456_p3, RrC5464_p1, RrC5468_p2, RrC5486_p1, RrC548_p4, RrC5510_p2, RrC55172_p1, RrC5519_p1, RrC552_p1, RrC5541_p1, RrC5541_p3, RrC5541_p4, RrC5542_p1, RrC555_p5, RrC55617_p1, RrC5563_p3, RrC556_p9, RrC5570_p2, RrC5604_p1, RrC5608_p1, RrC56255_p1, RrC5627_p3, RrC563_p8, RrC5687_p1,
RrC568_p3, RrC568_p6, RrC5696_p1, RrC5698_p2, RrC56_p5, RrC570_p4, RrC5714_p1, RrC57167_p1, RrC5721_p3, RrC5735_p3, RrC573_p5, RrC574_p1, RrC5750_p1, RrC5759_p1, RrC5760_p1, RrC5760_p2, RrC576_p1, RrC5778_p1, RrC577_p4, RrC5781_p3, RrC5801_p4, RrC580_p2, RrC580_p6, RrC580_p8, RrC5811_p3,
RrC581_p2, RrC5857_p2, RrC5863_p2, RrC586_p5, RrC5875_p1, RrC5892_p4, RrC5894_p2, RrC589_p2, RrC58_p4, RrC590_p9, RrC591_p8, RrC5926_p3, RrC5943_p2, RrC598_p6, RrC59_p1, RrC5_p11, RrC6004_p2, RrC600_p5, RrC6010_p2, RrC6013_p2, RrC6041_p1, RrC6041_p2, RrC6044_p1, RrC6046_p1, RrC6068_p1,
RrC6077_p1, RrC6094_p2, RrC6096_p2, RrC612_p3, RrC6134_p1, RrC6156_p1, RrC6157_p2, RrC615_p3, RrC6179_p1, RrC6180_p3, RrC6183_p1, RrC6197_p2, RrC621_p3, RrC621_p7, RrC6232_p1, RrC6245_p3, RrC6249_p2, RrC6287_p1, RrC62882_p1, RrC629_p8, RrC629_p9, RrC630_p1, RrC6321_p1, RrC6336_p1, RrC6336_p3,
RrC636_p2, RrC636_p4, RrC636_p8, RrC6375_p3, RrC6391_p1, RrC6416_p1, RrC6438_p1, RrC6444_p1, RrC644_p3, RrC6452_p3, RrC6452_p4, RrC645_p5, RrC645_p6, RrC6461_p1, RrC6468_p2, RrC6475_p5, RrC6477_p1, RrC6479_p1, RrC647_p8, RrC6480_p3, RrC6486_p2, RrC6506_p1, RrC650_p9, RrC651_p4, RrC6524_p1,
RrC653_p3, RrC6545_p1, RrC654_p6, RrC6558_p1, RrC6558_p3, RrC6561_p1, RrC6564_p3, RrC6578_p1, RrC6611_p1, RrC661_p2, RrC6621_p1, RrC6630_p3, RrC664_p1, RrC665_p2, RrC6681_p1, RrC6682_p2, RrC6691_p3, RrC6694_p2, RrC6721_p2, RrC6733_p2, RrC6737_p2, RrC673_p4, RrC6745_p2, RrC6758_p2, RrC675_p4,
RrC6774_p1, RrC6775_p3, RrC6779_p2, RrC681_p4, RrC6826_p2, RrC6836_p2, RrC6849_p2, RrC685_p6, RrC6861_p4, RrC6870_p2, RrC6873_p3, RrC6902_p1, RrC6909_p2, RrC6926_p2, RrC6934_p2, RrC6957_p1, RrC6966_p2, RrC6968_p1, RrC696_p4, RrC698_p1, RrC69_p1, RrC69_p9, RrC700_p6, RrC7022_p1, RrC7023_p3,
RrC7026_p3, RrC7036_p2, RrC7062_p2, RrC7079_p2, RrC707_p3, RrC7094_p1, RrC7095_p2, RrC70_p11, RrC70_p6, RrC7107_p1, RrC7126_p1, RrC7153_p1, RrC716_p1, RrC7184_p1, RrC7186_p2, RrC718_p2, RrC719_p7, RrC7205_p3, RrC721_p4, RrC7231_p2, RrC723_p4, RrC723_p5, RrC7255_p1, RrC7276_p1, RrC7281_p2,
RrC72_p6, RrC7312_p1, RrC7312_p2, RrC7315_p1, RrC7329_p1, RrC7343_p1, RrC7349_p1, RrC7370_p1, RrC7380_p3, RrC738_p2, RrC7396_p2, RrC7400_p2, RrC740_p1, RrC740_p5, RrC740_p6, RrC7416_p2, RrC741_p2, RrC7420_p1, RrC743_p4, RrC7450_p2, RrC7452_p2, RrC7455_p1, RrC745_p3, RrC745_p4, RrC745_p7,
RrC7467_p1, RrC746_p3, RrC7481_p1, RrC7493_p1, RrC7511_p4, RrC751_p4, RrC751_p5, RrC7525_p2, RrC752_p5, RrC752_p6, RrC753_p3, RrC754_p5, RrC7555_p2, RrC7580_p1, RrC7582_p1, RrC7590_p2, RrC7590_p3, RrC7592_p1, RrC760_p4, RrC7612_p2, RrC7615_p1, RrC7622_p1, RrC762_p1, RrC7651_p1, RrC765_p4,
RrC765_p5, RrC7687_p2, RrC7687_p3, RrC7698_p1, RrC7729_p2, RrC7762_p1, RrC7774_p1, RrC7781_p2, RrC781_p1, RrC7824_p1, RrC7827_p2, RrC7841_p1, RrC7849_p1, RrC784_p2, RrC7853_p1, RrC7857_p1, RrC787_p6, RrC7886_p2, RrC7891_p1, RrC7898_p2, RrC7905_p1, RrC791_p1, RrC7921_p1, RrC792_p2, RrC7951_p2,
RrC7962_p1, RrC7975_p1, RrC797_p4, RrC7981_p1, RrC7982_p1, RrC79_p2, RrC79_p8, RrC8002_p2, RrC8003_p1, RrC8019_p1, RrC8044_p1, RrC804_p2, RrC8058_p1, RrC806_p5, RrC806_p8, RrC8075_p3, RrC807_p2, RrC807_p3, RrC8096_p1, RrC809_p5, RrC80_p11, RrC80_p12, RrC80_p3, RrC80_p8, RrC8115_p2,
RrC8154_p2, RrC815_p1, RrC8173_p1, RrC818_p5, RrC8211_p2, RrC821_p1, RrC8247_p3, RrC827_p2, RrC8283_p3, RrC829_p5, RrC82_p2, RrC8311_p1, RrC833_p5, RrC834_p6, RrC8359_p1, RrC8363_p2, RrC836_p1, RrC8374_p1, RrC8376_p1, RrC83_p11, RrC83_p12, RrC8424_p1, RrC842_p5, RrC8430_p1, RrC8440_p2,
RrC8459_p1, RrC845_p1, RrC845_p2, RrC845_p5, RrC8465_p1, RrC847_p1, RrC8498_p2, RrC8501_p1, RrC8537_p2, RrC8577_p1, RrC857_p2, RrC858_p2, RrC8628_p1, RrC8635_p1, RrC8642_p1, RrC8643_p1, RrC864_p1, RrC8662_p1, RrC86_p12, RrC872_p1, RrC876_p1, RrC8778_p1, RrC8779_p2, RrC8792_p1, RrC879_p4,
RrC87_p17, RrC8801_p2, RrC881_p1, RrC8820_p2, RrC882_p3, RrC8845_p1, RrC886_p2, RrC887_p4, RrC888_p4, RrC8907_p2, RrC8930_p1, RrC895_p1, RrC8989_p1, RrC9054_p1, RrC908_p6, RrC9090_p1, RrC9099_p1, RrC9129_p1, RrC912_p4, RrC9135_p2, RrC913_p1, RrC9190_p1, RrC9191_p2, RrC9219_p1, RrC9236_p1,
RrC923_p1, RrC9267_p1, RrC9301_p2, RrC9312_p1, RrC9321_p2, RrC933_p4, RrC9342_p1, RrC9354_p1, RrC936_p3, RrC936_p4, RrC9370_p1, RrC9372_p1, RrC937_p5, RrC937_p6, RrC938_p4, RrC9399_p1, RrC9402_p1, RrC9414_p2, RrC9418_p1, RrC9440_p1, RrC945_p1, RrC946_p3, RrC9475_p1, RrC951_p1, RrC951_p3,
RrC951_p4, RrC9587_p1, RrC9594_p1, RrC959_p4, RrC9625_p2, RrC963_p3, RrC965_p3, RrC9679_p1, RrC9683_p1, RrC968_p1, RrC9695_p2, RrC9695_p3, RrC969_p7, RrC9709_p1, RrC974_p7, RrC975_p2, RrC976_p6, RrC9773_p1, RrC977_p2, RrC9786_p1, RrC9797_p1, RrC979_p1, RrC980_p3, RrC9813_p2, RrC9816_p1,
RrC9816_p2, RrC9848_p2, RrC9879_p1, RrC9890_p1, RrC9894_p2, RrC9898_p1, RrC98_p6, RrC98_p7, RrC9906_p2, RrC992_p4, RrC992_p6, RrC9947_p1, RrC9953_p1, RrC9979_p1, RrC999_p1, RrC999_p2, RrC9_p1, RrC9_p11, RrC9_p12
